Organism: Homo sapiens
Evidence: text mining, prediction, high-throughput screens or automatic expansion of pathway diagrams; not curated as such by hand

Text-mined or predicted regulation:
Transcription factors without a cited paper, each regulates transcription of [this gene product]: CEBPA, CTCF, ETS1, FOXA1, HNF4A, STAT1, TFAP2C [PAZAR, DoRothEA confidence D]

Target: FMO4
Identifier: P31512
Protein name: Flavin-containing monooxygenase 4